L-histidine degradation into L-glutamate in Acanthisitta chloris

Class: Amino-acid degradation. Proteins placed by automatic annotation (unreviewed entries).

Sub-pathway: N-formimidoyl-L-glutamate from L-histidine
Step 1 of 3: histidine ammonia-lyase (EC 4.3.1.3). Genes: N310_13341 (A0A091MFE3)
  L-histidine = trans-urocanate + NH4(+) [RHEA:21232]
Step 3 of 3: imidazolonepropionase (EC 3.5.2.7). Genes: N310_13342 (A0A091MCL5)
  4-imidazolone-5-propanoate + H2O = N-formimidoyl-L-glutamate [RHEA:23660]

Not placed at a step:
Other members. Genes: N310_07973 (A0A091N412)
